Riboflavin biosynthesis in Nesterenkonia xinjiangensis

Class: Cofactor biosynthesis. Proteins placed by automatic annotation (unreviewed entries).

Sub-pathway: 2-hydroxy-3-oxobutyl phosphate from D-ribulose 5-phosphate
Step 1 of 1: 3,4-dihydroxy-2-butanone-4-phosphate synthase (EC 4.1.99.12); GTP cyclohydrolase II (EC 3.5.4.25). Genes: ribA (HNR09_002685, A0A7Z0GNI6)
  D-ribulose 5-phosphate = (2S)-2-hydroxy-3-oxobutyl phosphate + formate + H(+) [RHEA:18457]
  GTP + 4 H2O = 2,5-diamino-6-hydroxy-4-(5-phosphoribosylamino)-pyrimidine + formate + 2 phosphate + 3 H(+) [RHEA:23704]

Sub-pathway: 5-amino-6-(D-ribitylamino)uracil from GTP
Step 2 of 4: diaminohydroxyphosphoribosylaminopyrimidine deaminase (EC 3.5.4.26); 5-amino-6-(5-phosphoribosylamino)uracil reductase (EC 1.1.1.193). Genes: HNR09_002684 (A0A7Z0GQJ1)
  2,5-diamino-6-hydroxy-4-(5-phosphoribosylamino)-pyrimidine + H2O + H(+) = 5-amino-6-(5-phospho-D-ribosylamino)uracil + NH4(+) [RHEA:21868]
  5-amino-6-(5-phospho-D-ribitylamino)uracil + NADP(+) = 5-amino-6-(5-phospho-D-ribosylamino)uracil + NADPH + H(+) [RHEA:17845]

Sub-pathway: riboflavin from 2-hydroxy-3-oxobutyl phosphate and 5-amino-6-(D-ribitylamino)uracil
Step 1 of 2: 6,7-dimethyl-8-ribityllumazine synthase (EC 2.5.1.78). Genes: ribH (HNR09_002686, A0A7Z0GNJ0)
  (2S)-2-hydroxy-3-oxobutyl phosphate + 5-amino-6-(D-ribitylamino)uracil = 6,7-dimethyl-8-(1-D-ribityl)lumazine + phosphate + 2 H2O + H(+) [RHEA:26152]
